One subsystem of AGORA2 Lachnoanaerobaculum saburreum F0468, a genome-scale metabolic model of Lachnoanaerobaculum saburreum F0468, version 2.01: 12 reactions and 10 genes.
Reactions are grouped by the subsystem they have in other AGORA2 strains.

reaction | equation | compartment | EC | gene rule | PMID
NAD Kinase | ATP + Nicotinamide adenine dinucleotide => ADP + proton + Nicotinamide adenine dinucleotide phosphate | cytoplasm | 2.7.1.23 | HMPREF9970_RS10820 | -
NAD kinase (dTTP) | dTTP + Nicotinamide adenine dinucleotide => dTDP + proton + Nicotinamide adenine dinucleotide phosphate | cytoplasm | 2.7.1.23 | HMPREF9970_RS10820 | -
NADH peroxidase | Hydrogen peroxide + proton + Nicotinamide adenine dinucleotide - reduced => 2 Water + Nicotinamide adenine dinucleotide | cytoplasm | - | HMPREF9970_RS09910 | -
Purine-Nucleoside Phosphorylase | hydrogenphosphate + N-Ribosylnicotinamide <=> proton + Nicotinamide + alpha-D-Ribose 1-phosphate | cytoplasm | 2.4.2.-, 2.4.2.1 | HMPREF9970_RS13520 or HMPREF9970_RS08290 | -
nicotinamidase | Water + Nicotinamide => Nicotinate + Ammonium | cytoplasm | 3.5.1.19 | HMPREF9970_RS13265 | -
NAPRTase | proton + Nicotinate + 5-Phospho-alpha-D-ribose 1-diphosphate => Nicotinate D-ribonucleotide + Diphosphate | cytoplasm | 2.4.2.11 | HMPREF9970_RS00490 | -
Nicotinate-Nucleotide Adenylyltransferase | ATP + proton + Nicotinate D-ribonucleotide => Deamino-NAD+ + Diphosphate | cytoplasm | 2.7.7.1, 2.7.7.18 | HMPREF9970_RS08420 | -
NAD synthase (nh3) | ATP + Deamino-NAD+ + Ammonium => AMP + proton + Nicotinamide adenine dinucleotide + Diphosphate | cytoplasm | 6.3.1.5, 6.3.5.1 | HMPREF9970_RS00300 | -
NAD Synthase (Glutamine-Hydrolysing) | ATP + Deamino-NAD+ + L-glutamine + Water => AMP + L-glutamate + proton + Nicotinamide adenine dinucleotide + Diphosphate | cytoplasm | 6.3.5.1 | HMPREF9970_RS00300 | -
Nicotinate-nucleotide dimethylbenzimidazole phosphoribosyltransferase | 5,6-Dimethylbenzimidazole + Nicotinate D-ribonucleotide => N1-(5-Phospho-alpha-D-ribosyl)-5,6-dimethylbenzimidazole + proton + Nicotinate | cytoplasm | 2.4.2.21 | HMPREF9970_RS01930 | -
nucleotide phosphatase | proton + Nicotinate + alpha-D-Ribose 1-phosphate <=> Nicotinate D-ribonucleoside + hydrogenphosphate | cytoplasm | 2.4.2.1 | HMPREF9970_RS13520 or HMPREF9970_RS08290 | -
Nicotinate D-Ribonucleotide Phosphohydrolase | Water + Nicotinate D-ribonucleotide => Nicotinate D-ribonucleoside + hydrogenphosphate | cytoplasm | 3.1.3.-, 3.1.3.5 | HMPREF9970_RS00425 | -

Genes: HMPREF9970_RS10820, HMPREF9970_RS00300, HMPREF9970_RS00490, HMPREF9970_RS13265, HMPREF9970_RS08420, HMPREF9970_RS01930, HMPREF9970_RS13520, HMPREF9970_RS08290, HMPREF9970_RS09910, HMPREF9970_RS00425

Subsystem: NAD metabolism